A KEGG organism pathway
Organism: Rhizobium tropici (Prokaryotes > Bacteria > Alphaproteobacteria > Rhizobium)
Projected from a reference pathway through KEGG orthologs, so not all of it need apply to this organism.

## Reactions
* 1D-myo-Inositol 3-phosphate => myo-Inositol. 1D-myo-Inositol 3-phosphate + H2O <=> myo-Inositol + Orthophosphate (R01187, EC 3.1.3.25). Catalysed by myo-inositol-1(or 4)-monophosphatase: RTCIAT899_CH04040, RTCIAT899_CH14880.
* 1-Phosphatidyl-D-myo-inositol => Inositol 1-phosphate. 1-Phosphatidyl-D-myo-inositol + H2O <=> Inositol 1-phosphate + 1,2-Diacyl-sn-glycerol (R03332, EC 3.1.4.3). Catalysed by phospholipase C: RTCIAT899_CH15445.
* Inositol 1-phosphate => myo-Inositol. Inositol 1-phosphate + H2O <=> myo-Inositol + Orthophosphate (R01185, EC 3.1.3.25). Catalysed by myo-inositol-1(or 4)-monophosphatase: RTCIAT899_CH04040, RTCIAT899_CH14880.
* myo-Inositol <=> 2,4,6/3,5-Pentahydroxycyclohexanone. myo-Inositol + NAD+ <=> 2,4,6/3,5-Pentahydroxycyclohexanone + NADH + H+ (R01183, EC 1.1.1.18). Catalysed by myo-inositol 2-dehydrogenase / D-chiro-inositol 1-dehydrogenase: RTCIAT899_CH13400.
* 2,4,6/3,5-Pentahydroxycyclohexanone <=> 3D-3,5/4-Trihydroxycyclohexane-1,2-dione. 2,4,6/3,5-Pentahydroxycyclohexanone <=> 3D-3,5/4-Trihydroxycyclohexane-1,2-dione + H2O (R02782, EC 4.2.1.44). Catalysed by inosose dehydratase: iolE (RTCIAT899_CH05705), RTCIAT899_PC01915.
* 3D-3,5/4-Trihydroxycyclohexane-1,2-dione => 5-Deoxy-D-glucuronate. 3D-3,5/4-Trihydroxycyclohexane-1,2-dione + H2O <=> 5-Deoxy-D-glucuronate (R08603, EC 3.7.1.22). Catalysed by 3D-(3,5/4)-trihydroxycyclohexane-1,2-dione acylhydrolase (decyclizing): iolD (RTCIAT899_CH05710).
* 5-Deoxy-D-glucuronate <=> 2-Deoxy-5-keto-D-gluconic acid (R08503, EC 5.3.1.30). Catalysed by 5-deoxy-glucuronate isomerase: iolB (RTCIAT899_CH05700).
* 2-Deoxy-5-keto-D-gluconic acid => 2-Deoxy-5-keto-D-gluconic acid 6-phosphate. 2-Deoxy-5-keto-D-gluconic acid + ATP <=> 2-Deoxy-5-keto-D-gluconic acid 6-phosphate + ADP (R05661, EC 2.7.1.92). Catalysed by 5-dehydro-2-deoxygluconokinase: RTCIAT899_CH05715.
* 3-Oxopropanoate => Acetyl-CoA. 3-Oxopropanoate + CoA + NAD+ <=> Acetyl-CoA + CO2 + NADH + H+ (R00705, EC 1.2.1.18, 1.2.1.27). Catalysed by malonate-semialdehyde dehydrogenase (acetylating) / methylmalonate-semialdehyde dehydrogenase: mmsA (RTCIAT899_CH03650).
* 3-Oxopropanoate => Acetyl-CoA. 3-Oxopropanoate + CoA + NADP+ <=> Acetyl-CoA + CO2 + NADPH + H+ (R00706, EC 1.2.1.18). Catalysed by malonate-semialdehyde dehydrogenase (acetylating) / methylmalonate-semialdehyde dehydrogenase: mmsA.
* Glycerone phosphate => D-Glyceraldehyde 3-phosphate. D-Glyceraldehyde 3-phosphate <=> Glycerone phosphate (R01015, EC 5.3.1.1). Catalysed by triosephosphate isomerase (TIM): tpiA1 (RTCIAT899_CH09305), tpiA3 (RTCIAT899_PC06395).
* myo-Inositol 4-phosphate => myo-Inositol. myo-Inositol 4-phosphate + H2O <=> myo-Inositol + Orthophosphate (R01186, EC 3.1.3.25). Catalysed by myo-inositol-1(or 4)-monophosphatase: RTCIAT899_CH04040, RTCIAT899_CH14880.
* 1D-chiro-Inositol <=> 1-Keto-D-chiro-inositol. 1D-chiro-Inositol + NAD+ <=> 1-Keto-D-chiro-inositol + NADH + H+ (R09951, EC 1.1.1.369). Catalysed by myo-inositol 2-dehydrogenase / D-chiro-inositol 1-dehydrogenase: RTCIAT899_CH13400.
* 1-Keto-D-chiro-inositol <=> 2,4,6/3,5-Pentahydroxycyclohexanone (R09952, EC 5.3.99.11). Catalysed by 2-keto-myo-inositol isomerase: RTCIAT899_PC07030.

## Compounds on the reference map, across all species
Acetyl-CoA; D-Glucose 6-phosphate; Glycerone phosphate; D-Glyceraldehyde 3-phosphate; myo-Inositol; D-Glucuronate; 3-Oxopropanoate; D-Tagaturonate; 1,2-Diacyl-sn-glycerol; 2,4,6/3,5-Pentahydroxycyclohexanone; Inositol 1-phosphate; 1-Phosphatidyl-D-myo-inositol; Phytic acid; 1D-myo-Inositol 1,4-bisphosphate; 1D-myo-Inositol 1,3,4-trisphosphate; D-myo-Inositol 1,4,5-trisphosphate; 1D-myo-Inositol 1,3,4,5-tetrakisphosphate; 1-Phosphatidyl-1D-myo-inositol 4-phosphate; 1D-myo-Inositol 1,3,4,5,6-pentakisphosphate; myo-Inositol 4-phosphate; D-Bornesitol; L-Bornesitol; 1D-myo-Inositol 3-phosphate; D-myo-Inositol 1,3-bisphosphate; D-myo-Inositol 3,4-bisphosphate; 3D-3,5/4-Trihydroxycyclohexane-1,2-dione; 1D-myo-Inositol 1,3,4,6-tetrakisphosphate; 1D-myo-Inositol 3,4,5,6-tetrakisphosphate; 1-Phosphatidyl-1D-myo-inositol 3-phosphate; D-myo-Inositol 1,2,4,5,6-pentakisphosphate; Inositol 1,2,3,5,6-pentakisphosphate; 1-Phosphatidyl-D-myo-inositol 4,5-bisphosphate; Phosphatidylinositol-3,4,5-trisphosphate; scyllo-Inositol; 2-Deoxy-5-keto-D-gluconic acid; 2-Deoxy-5-keto-D-gluconic acid 6-phosphate; 1-Phosphatidyl-1D-myo-inositol 3,4-bisphosphate; 1D-myo-Inositol 1,4,5,6-tetrakisphosphate; 1-Phosphatidyl-1D-myo-inositol 3,5-bisphosphate; 1-Phosphatidyl-1D-myo-inositol 5-phosphate; 5-Deoxy-D-glucuronate; CDP-1L-myo-inositol; Bis(1L-myo-inositol)-3,1'-phosphate 1-phosphate; 1D-chiro-Inositol; 1-Keto-D-chiro-inositol; 3-Dehydro-scyllo-inosose; 5-Dehydro-L-gluconate

This pathway is Inositol phosphate metabolism - Rhizobium tropici.
KEGG pathway rtr00562
Class: Metabolism > Carbohydrate metabolism

## Related pathways
* Glycolysis / Gluconeogenesis; Citrate cycle (TCA cycle); Pentose and glucuronate interconversions; Glycerophospholipid metabolism
